Pathway: Lysine degradation - Enterocloster bolteae
KEGG pathway cbol00310
Organism: Enterocloster bolteae (Prokaryotes > Bacteria > Clostridia > Enterocloster)
Projected from a reference pathway through KEGG orthologs, so not all of it need apply to this organism.
Class: Metabolism > Amino acid metabolism

Reactions
Acetoacetyl-CoA => Acetyl-CoA. 2 Acetyl-CoA <=> CoA + Acetoacetyl-CoA (R00238, EC 2.3.1.9). Catalysed by acetyl-CoA C-acetyltransferase: CGC65_01230, CGC65_20165, CGC65_24795.
L-Lysine <=> D-Lysine (R00460, EC 5.1.1.10). Catalysed by amino-acid racemase: CGC65_17295.
Enzyme N6-(dihydrolipoyl)lysine => Enzyme N6-(lipoyl)lysine. Enzyme N6-(dihydrolipoyl)lysine + NAD+ <=> Enzyme N6-(lipoyl)lysine + NADH + H+ (R07618, EC 1.8.1.4). Catalysed by dihydrolipoyl dehydrogenase: lpdA (CGC65_05135), lpdA (CGC65_10745), lpdA (CGC65_24080), lpdA (CGC65_25375), lpdA (CGC65_29370).
L-Lysine <=> (3S)-3,6-Diaminohexanoate (R00461, EC 5.4.3.2). Catalysed by lysine 2,3-aminomutase: CGC65_21445.
(S)-5-Amino-3-oxohexanoic acid => Acetoacetate + L-3-Aminobutyryl-CoA. (S)-5-Amino-3-oxohexanoic acid + Acetyl-CoA <=> L-3-Aminobutyryl-CoA + Acetoacetate (R10564, EC 2.3.1.247). Catalysed by 3-keto-5-aminohexanoate cleavage enzyme: CGC65_03065.
D-Lysine <=> 6-Amino-2-oxohexanoate. D-Lysine + 2-Oxo acid <=> 6-Amino-2-oxohexanoate + D-Amino acid (R02851, EC 2.6.1.21). Catalysed by D-alanine transaminase: CGC65_21990.
4-Trimethylammoniobutanal => 4-Trimethylammoniobutanoate. 4-Trimethylammoniobutanal + NAD+ + H2O <=> 4-Trimethylammoniobutanoate + NADH + H+ (R03283, EC 1.2.1.3). Catalysed by aldehyde dehydrogenase (NAD+): CGC65_02880.
